Heme O biosynthesis in Caballeronia calidae

Class: Porphyrin-containing compound metabolism. Proteins placed by automatic annotation (unreviewed entries).

Sub-pathway: heme O from protoheme
Step 1 of 1: heme o synthase (EC 2.5.1.141). Genes: ctaB (AWB78_03615, A0A158C7Y1)
  heme b + (2E,6E)-farnesyl diphosphate + H2O = Fe(II)-heme o + diphosphate [RHEA:28070]
